Pseudomonas_syringae_pv._aesculi_str._2250_SEED_model (yw595/SEED): Thiamine metabolism
Organism: Pseudomonas amygdali pv. aesculi str. 2250
7 reactions and 6 genes.
The model file names no subsystems; reactions are grouped by the subsystem or pathway that their identifiers have in BiGG, VMH, KEGG or MetaCyc, so a group may be only a fragment of its pathway.

1. 1-Deoxy-D-xylulose-5-phosphate pyruvate-lyase (carboxylating) (rxn03909), EC 2.2.1.7
   Pyruvate + H+ + Glyceraldehyde3-phosphate -> CO2 + 1-deoxy-D-xylulose5-phosphate  (cytosol)
   Genes: peg.429

2. glycine oxidase (rxn07295), EC 1.4.3.19
   Glycine -> 3 H+ + Iminoglycine  (cytosol)
   Genes: peg.5121

3. ATP:4-amino-5-hydroxymethyl-2-methylpyrimidine 5-phosphotransferase (rxn02484), EC 2.7.1.49
   ATP + Toxopyrimidine <-> ADP + 4-Amino-5-phosphomethyl-2-methylpyrimidine  (cytosol)
   Genes: peg.2302

4. ATP:4-amino-2-methyl-5-phosphomethylpyrimidine phosphotransferase (rxn03108), EC 2.7.4.7
   ATP + 4-Amino-5-phosphomethyl-2-methylpyrimidine <-> ADP + 4-Amino-2-methyl-5-diphosphomethylpyrimidine  (cytosol)
   Genes: peg.2302

5. 2-Methyl-4-amino-5-hydroxymethylpyrimidine-diphosphate:4-methyl-5- (rxn02305), EC 2.5.1.3
   H+ + 4-Methyl-5--2-phosphoethyl-thiazole + 4-Amino-2-methyl-5-diphosphomethylpyrimidine <-> PPi + Thiamine phosphate  (cytosol)
   Genes: peg.2303

6. ATP:thiamin-phosphate phosphotransferase (rxn00438), EC 2.7.4.16
   ATP + Thiamine phosphate <-> ADP + TPP  (cytosol)
   Genes: peg.1666

7. ATP:thiamine phosphotransferase (rxn01538), EC 2.7.1.89
   ATP + Thiamin <-> ADP + Thiamine phosphate  (cytosol)
   Genes: AUTOCOMPLETION

Genes: peg.429, peg.5121, peg.2302, peg.1666, peg.2303, AUTOCOMPLETION